Organism: Manihot esculenta
Source: MapMan bin assignment (MapMan store resource 540)

Importomer system (19):
- LOC110628578 (protein APEM9)
- LOC110624307
- manes.05g203400
- LOC110627051
- manes.12g057500
- LOC110603129 (protein PEROXIN-4)
- LOC110612359
- LOC110603175
- LOC110620686
- LOC110630362 (peroxisomal membrane protein 13)
- manes.12g057800
- LOC110625688 (peroxisomal membrane protein 13)
- LOC110628257
- LOC110599997 (peroxisomal membrane protein PEX14)
- LOC110615311
- LOC110613998
- LOC110617671 (peroxisomal membrane protein PEX14)
- manes.s058800
- LOC110605360

MapMan bin: Protein translocation > peroxisome
Identifier: 23.4
Parent bin: Protein translocation
Child terms with annotated genes: Protein translocation > peroxisome > importomer translocation system (19)
